# Pyrimidine metabolism - Candidatus Palibaumannia cicadellinicola B-GSS
KEGG pathway bcig00240
Organism: Candidatus Palibaumannia cicadellinicola B-GSS (Prokaryotes > Bacteria > other Gammaproteobacteria > Palibaumannia)
Derived from the reference map by orthology, which does not show that the pathway is active here.
Class: Metabolism > Nucleotide metabolism

De novo pyrimidine biosynthesis, glutamine (+ PRPP) => UMP (module M00051, complete in this genome)
(1) L-Glutamine => Carbamoyl phosphate. 2 ATP + L-Glutamine + HCO3- + H2O <=> 2 ADP + Orthophosphate + L-Glutamate + Carbamoyl phosphate (R00575, EC 6.3.5.5). Catalysed by carbamoyl-phosphate synthase large subunit: carB (AB162_507); carbamoyl-phosphate synthase small subunit: carA (AB162_506).
(2) Carbamoyl phosphate => N-Carbamoyl-L-aspartate. Carbamoyl phosphate + L-Aspartate <=> Orthophosphate + N-Carbamoyl-L-aspartate (R01397, EC 2.1.3.2). Catalysed by aspartate carbamoyltransferase catalytic subunit: pyrB (AB162_211); aspartate carbamoyltransferase regulatory subunit: pyrI (AB162_212).
(3) N-Carbamoyl-L-aspartate <=> (S)-Dihydroorotate. (S)-Dihydroorotate + H2O <=> N-Carbamoyl-L-aspartate (R01993, EC 3.5.2.3). Catalysed by dihydroorotase: pyrC (AB162_390).
(4) (S)-Dihydroorotate <=> Orotate. (S)-Dihydroorotate + Quinone <=> Orotate + Hydroquinone (R01868, EC 1.3.5.2). Catalysed by dihydroorotate dehydrogenase: pyrD (AB162_358).
(5) Orotate + 5-Phospho-alpha-D-ribose 1-diphosphate <=> Orotidine 5'-phosphate. Orotidine 5'-phosphate + Diphosphate <=> Orotate + 5-Phospho-alpha-D-ribose 1-diphosphate (R01870, EC 2.4.2.10). Catalysed by orotate phosphoribosyltransferase: pyrE (AB162_158).
(6) Orotidine 5'-phosphate => UMP. Orotidine 5'-phosphate <=> UMP + CO2 (R00965, EC 4.1.1.23). Catalysed by orotidine-5'-phosphate decarboxylase: pyrF (AB162_245).

Pyrimidine deoxyribonucleotide biosynthesis, UDP => dTTP (module M00938, complete in this genome)
(1) UDP => dUDP. dUDP + Thioredoxin disulfide + H2O <=> Thioredoxin + UDP (R02018, EC 1.17.4.1). Catalysed by ribonucleoside-diphosphate reductase alpha chain: nrdA (AB162_334); ribonucleoside-diphosphate reductase beta chain: nrdB (AB162_333).
(2) dUDP <=> dUTP. ATP + dUDP <=> ADP + dUTP (R02331, EC 2.7.4.6). Catalysed by nucleoside-diphosphate kinase: ndk (AB162_007).
(3) dUTP => dUMP. dUTP + H2O <=> dUMP + Diphosphate (R02100, EC 3.6.1.23). Catalysed by dUTP diphosphatase: dut (AB162_159).
(4) dUMP => dTMP. dUMP + 5,10-Methylenetetrahydrofolate <=> Dihydrofolate + dTMP (R02101, EC 2.1.1.45). Catalysed by thymidylate synthase: thyA (AB162_492).
(5) dTMP => dTDP. ATP + dTMP <=> ADP + dTDP (R02094, EC 2.7.4.9). Catalysed by dTMP kinase: tmk (AB162_380).
(6) dTDP <=> dTTP. ATP + dTDP <=> ADP + dTTP (R02093, EC 2.7.4.6). Catalysed by nucleoside-diphosphate kinase: ndk.

Pyrimidine ribonucleotide biosynthesis, UMP => UDP/UTP,CDP/CTP (module M00052, complete in this genome)
(1) UMP <=> UDP. ATP + UMP <=> ADP + UDP (R00158, EC 2.7.4.22). Catalysed by uridylate kinase: pyrH (AB162_478).
(2) UDP <=> UTP. ATP + UDP <=> ADP + UTP (R00156, EC 2.7.4.6). Catalysed by nucleoside-diphosphate kinase: ndk.
(3) UTP => CTP. ATP + UTP + Ammonia <=> ADP + Orthophosphate + CTP (R00571, EC 6.3.4.2). Catalysed by CTP synthase: pyrG (AB162_187). Alternatively: ATP + UTP + L-Glutamine + H2O <=> ADP + Orthophosphate + CTP + L-Glutamate (R00573, EC 6.3.4.2). Catalysed by CTP synthase: pyrG.
(4) CTP <=> CDP. ATP + CDP <=> ADP + CTP (R00570, EC 2.7.4.6). Catalysed by nucleoside-diphosphate kinase: ndk.

Deoxyribonucleotide biosynthesis, ADP/GDP/CDP/UDP => dATP/dGTP/dCTP/dUTP (module M00053, complete in this genome)
(1) ADP => dADP. dADP + Thioredoxin disulfide + H2O <=> Thioredoxin + ADP (R02017, EC 1.17.4.1). Catalysed by ribonucleoside-diphosphate reductase alpha chain: nrdA; ribonucleoside-diphosphate reductase beta chain: nrdB.
(2) dADP => dATP. ATP + dADP <=> ADP + dATP (R01137, EC 2.7.4.6). Catalysed by nucleoside-diphosphate kinase: ndk.
(3) New starting compound: GDP => dGDP. dGDP + Thioredoxin disulfide + H2O <=> GDP + Thioredoxin (R02019, EC 1.17.4.1). Catalysed by ribonucleoside-diphosphate reductase alpha chain: nrdA; ribonucleoside-diphosphate reductase beta chain: nrdB.
(4) dGDP => dGTP. ATP + dGDP <=> ADP + dGTP (R01857, EC 2.7.4.6). Catalysed by nucleoside-diphosphate kinase: ndk.
(5) New starting compound: CDP => dCDP. dCDP + Thioredoxin disulfide + H2O <=> Thioredoxin + CDP (R02024, EC 1.17.4.1). Catalysed by ribonucleoside-diphosphate reductase alpha chain: nrdA; ribonucleoside-diphosphate reductase beta chain: nrdB.
(6) dCDP <=> dCTP. ATP + dCDP <=> ADP + dCTP (R02326, EC 2.7.4.6). Catalysed by nucleoside-diphosphate kinase: ndk.
(7) New starting compound: UDP => dUDP. Reaction R02018 (nrdA, nrdB), as in step 1 of module M00938.
(8) dUDP <=> dUTP. Reaction R02331 (ndk), as in step 2 of module M00938.

Further reactions
dUMP => dUDP. ATP + dUMP <=> ADP + dUDP (R02098, EC 2.7.4.9). Catalysed by dTMP kinase: tmk.
CMP <=> CDP. ATP + CMP <=> ADP + CDP (R00512, EC 2.7.4.25). Catalysed by CMP/dCMP kinase: cmk (AB162_207).
dCMP <=> dCDP. ATP + dCMP <=> ADP + dCDP (R01665, EC 2.7.4.25). Catalysed by CMP/dCMP kinase: cmk.
2'-Deoxy-5-hydroxymethylcytidine-5'-diphosphate => 2'-Deoxy-5-hydroxymethylcytidine-5'-triphosphate. 2'-Deoxy-5-hydroxymethylcytidine-5'-diphosphate + ATP <=> 2'-Deoxy-5-hydroxymethylcytidine-5'-triphosphate + ADP (R00139, EC 2.7.4.6). Catalysed by nucleoside-diphosphate kinase: ndk.
dCTP => dUTP. dCTP + H2O <=> dUTP + Ammonia (R02325, EC 3.5.4.13). Catalysed by dCTP deaminase: dcd (AB162_345).

Modules complete in this genome
De novo pyrimidine biosynthesis, glutamine (+ PRPP) => UMP (M00051)
Pyrimidine ribonucleotide biosynthesis, UMP => UDP/UTP,CDP/CTP (M00052)
Deoxyribonucleotide biosynthesis, ADP/GDP/CDP/UDP => dATP/dGTP/dCTP/dUTP (M00053)
Pyrimidine deoxyribonucleotide biosynthesis, UDP => dTTP (M00938)
